A KEGG organism pathway
Organism: Acinetobacter haemolyticus (Prokaryotes > Bacteria > other Gammaproteobacteria > Acinetobacter)
Derived from the reference map by orthology, which does not show that the pathway is active here.

[Interactions and regulation (reference wiring, genes placed by orthology)]
  Sulfate/Thiosulfate is linked to the complex of AHTJS_04820 [cysA] + AHTJS_04825 [cysW] + AHTJS_04830 [cysU] + AHTJS_04840 [cysP] (relation type not given).
  Orthophosphate is linked to the complex of AHTJS_10975 [pstB] + AHTJS_10980 [pstA] + AHTJS_10985 [pstC] + AHTJS_10990 [pstS] (relation type not given).
  Orthophosphoric monoester is linked to AHTJS_16995 [phnC] (relation type not given).
  Taurine is linked to the complex of tauB + AHTJS_04305 [tauC] + AHTJS_04295 [tauA] (relation type not given).
  Alkanesulfonate is linked to the complex of ssuB + AHTJS_16570 [ssuC] + AHTJS_16560 [ssuA]/AHTJS_16555 [ssuA] (relation type not given).
  Fe3+ is linked to the complex of AHTJS_05040 [afuC] + AHTJS_05030 [afuB] + AHTJS_05035 [afuA] (relation type not given).
  Molybdate is linked to the complex of AHTJS_04280 [modC] + modB + AHTJS_04270 [modA] (relation type not given).
  Lipoprotein is linked to the complex of AHTJS_04545 [lolD] + AHTJS_04540 [lolC_E_F] (relation type not given).
  Lipopolysaccharide is linked to the complex of AHTJS_05165 [lptB] + AHTJS_15335 [lptG] + AHTJS_15340 [lptF] (relation type not given).
  D-Methionine is linked to the complex of AHTJS_08880 [metN]/AHTJS_10055 [metN] + AHTJS_08885 [metI]/AHTJS_10060 [metI] + AHTJS_08875 [metQ]/AHTJS_10050 [metQ] (relation type not given).
  Urea is linked to the complex of AHTJS_00585 [urtE] + AHTJS_00580 [urtD] + AHTJS_00575 [urtC] + AHTJS_00570 [urtB] + AHTJS_00565 [urtA] (relation type not given).
  Phospholipid is linked to the complex of AHTJS_01935 [mlaF] + AHTJS_01940 [mlaE] + AHTJS_01950 [mlaC] + AHTJS_01945 [mlaD] + AHTJS_01955 [mlaB] (relation type not given).
  Zinc cation is linked to the complex of AHTJS_16050 [znuC] + AHTJS_16055 [znuB] + AHTJS_16040 [znuA] (relation type not given).

[Genes]
  AHTJS_04840: ABC transporter permease [K02048]
  AHTJS_01300: ABC transporter permease [K23163]
  AHTJS_04830: sulfate ABC transporter permease subunit CysT [K02046]
  AHTJS_04825: sulfate ABC transporter permease subunit CysW [K02047]
  AHTJS_04820: sulfate ABC transporter ATP-binding protein [K02045; EC 7.3.2.3]
  AHTJS_04295: taurine ABC transporter substrate-binding protein [K15551]
  AHTJS_04305: taurine transporter subunit [K15552]
  tauB (AHTJS_04300): taurine transporter ATP-binding subunit [K10831; EC 7.6.2.7]
  AHTJS_16560: sulfonate ABC transporter substrate-binding protein [K15553]
  AHTJS_16555: sulfonate ABC transporter substrate-binding protein [K15553]
  AHTJS_16570: ABC transporter permease [K15554]
  ssuB (AHTJS_16575): aliphatic sulfonate ABC transporter ATP-binding protein [K15555; EC 7.6.2.14]
  AHTJS_04270: molybdate ABC transporter substrate-binding protein [K02020]
  modB (AHTJS_04275): molybdate ABC transporter permease [K02018]
  AHTJS_04280: molybdenum ABC transporter ATP-binding protein [K02017; EC 7.3.2.5]
  AHTJS_05035: iron ABC transporter substrate-binding protein [K02012]
  AHTJS_05030: iron ABC transporter permease [K02011]
  AHTJS_05040: Fe3+/spermidine/putrescine ABC transporter ATP-binding protein [K02010; EC 7.2.2.7]
  AHTJS_01950: toluene tolerance protein [K07323]
  AHTJS_01945: mammalian cell entry protein [K02067]
  AHTJS_01940: ABC transporter permease [K02066]
  AHTJS_01955: toluene tolerance protein [K07122]
  AHTJS_01935: phospholipid ABC transporter ATP-binding protein MlaF [K02065]
  AHTJS_10990: phosphonate ABC transporter substrate-binding protein [K02040]
  AHTJS_10985: phosphate ABC transporter permease subunit PstC [K02037]
  AHTJS_10980: phosphate ABC transporter, permease protein PstA [K02038]
  AHTJS_10975: phosphate ABC transporter ATP-binding protein [K02036; EC 7.3.2.1]
  AHTJS_16995: phosphonate ABC transporter ATP-binding protein [K02041; EC 7.3.2.2]
  AHTJS_08875: methionine transporter [K02073]
  AHTJS_10050: NLPA lipoprotein [K02073]
  AHTJS_08885: ABC transporter permease [K02072]
  AHTJS_10060: methionine ABC transporter permease [K02072]
  AHTJS_08880: methionine ABC transporter ATP-binding protein [K02071]
  AHTJS_10055: methionine ABC transporter ATP-binding protein [K02071]
  AHTJS_00565: urea ABC transporter substrate-binding protein [K11959]
  AHTJS_00570: urea ABC transporter permease subunit UrtB [K11960]
  AHTJS_00575: urea ABC transporter permease subunit UrtC [K11961]
  AHTJS_00580: urea ABC transporter ATP-binding protein UrtD [K11962]
  AHTJS_00585: urea ABC transporter ATP-binding subunit UrtE [K11963]
  AHTJS_10730: ABC transporter substrate-binding protein [K13893]
  AHTJS_10725: peptide ABC transporter permease [K13894]
  AHTJS_10720: ABC transporter permease [K13895]
  AHTJS_10715: microcin ABC transporter ATP-binding protein [K13896]
  AHTJS_16040: zinc ABC transporter substrate-binding protein [K09815]
  AHTJS_16055: DNA repair protein [K09816]
  AHTJS_16050: zinc ABC transporter ATP-binding protein [K09817; EC 7.2.2.20]
  AHTJS_04540: ABC transporter permease [K09808]
  AHTJS_04545: lipoprotein releasing system, ATP-binding protein [K09810; EC 7.6.2.-]
  AHTJS_15340: LPS export ABC transporter permease LptF [K07091]
  AHTJS_15335: LPS export ABC transporter permease LptG [K11720]
  AHTJS_05165: LPS export ABC transporter ATP-binding protein [K06861; EC 7.5.2.5]
  AHTJS_07080: multidrug ABC transporter ATP-binding protein [K18893]
  AHTJS_05175: ATP-binding protein [K12541]
  AHTJS_13850: macrolide ABC transporter permease/ATP-binding protein MacB [K05685; EC 7.6.2.-]

The pathway described above: ABC transporters - Acinetobacter haemolyticus
KEGG pathway ahl02010
Class: Environmental Information Processing > Membrane transport
